Necroptosis - Oxyura jamaicensis (ruddy duck)
KEGG pathway oja04217
Organism: Oxyura jamaicensis (ruddy duck) (Eukaryotes > Animals > Birds > Anseriformes)
Derived from the reference map by orthology, which does not show that the pathway is active here.
Only part of this genome's gene assignments is listed here.
Class: Cellular Processes > Cell growth and death

Interactions and regulation (reference wiring, genes placed by orthology)
* CYBB activates CAMK2D/CAMK2G/CAMK2A.
* CAMK2D/CAMK2G/CAMK2A indirectly activates the complex of SLC25A6/SLC25A5/SLC25A4 + VDAC1/VDAC2/VDAC3 + PPID.
* 118160201 [TNFRSF1A] activates TRADD.
* TRADD binds TRAF2/TRAF5.
* TRAF2/TRAF5 binds XIAP/118167957 [BIRC2_3].
* SPATA2L/SPATA2 activates CYLD/118163301 [CYLD].
* FADD binds CASP8/118170095 [CASP8].
* CASP8/118170095 [CASP8] inhibits CYLD/118163301 [CYLD].
* CFLAR inhibits CASP8/118170095 [CASP8].
* The complex of VDAC1/VDAC2/VDAC3 + PPID binds SLC25A6/SLC25A5/SLC25A4.
* FASLG activates FAS.
* IFNG activates IFNAR2/IFNGR1/IFNGR2.
* IFNAR2/IFNGR1/IFNGR2 activates JAK1/JAK2/TYK2.
* JAK1/JAK2/TYK2 activates STAT1 group (STAT1, STAT3, STAT4, STAT6, 118158365 [STAT5B]).
* Calcium cation activates 118168529 [PLA2G4] and CAPN1/CAPN11/CAPN2.
* MAPK10/MAPK8/MAPK9 indirectly inhibits FTH1.
* PARP1 activates Calcium cation.
* CAPN1/CAPN11/CAPN2 activates BID.
* TLR3 activates TICAM1.
* MLKL activates PGAM5.
* PGAM5 activates DNM1L by dephosphorylation.
* CHMP6 group (CHMP6, CHMP1B, CHMP1A, CHMP5, CHMP7) binds MLKL.
* MLKL activates TRPM7.

Genes
* GLUD1 (118168923): glutamate dehydrogenase (NAD(P)+) [K00261; EC 1.4.1.3]
* 118173696: glutamate dehydrogenase (NAD(P)+) [K00261; EC 1.4.1.3]
* FTH1 (118168126): ferritin heavy chain [K00522; EC 1.16.3.1]
* PYGB (118165148): glycogen phosphorylase [K00688; EC 2.4.1.1]
* PYGL (118168524): glycogen phosphorylase [K00688; EC 2.4.1.1]
* CAPN1 (118158801): calpain-1 [K01367; EC 3.4.22.52]
* CAPN11 (118165334): calpain-1 [K01367; EC 3.4.22.52]
* GLUL (118170431): glutamine synthetase [K01915; EC 6.3.1.2]
* 118175451: glutamine synthetase [K01915; EC 6.3.1.2]
* BCL2 (118162203): apoptosis regulator Bcl-2 [K02161]
* FADD (118168508): FAS-associated death domain protein [K02373]
* 118160201: tumor necrosis factor receptor superfamily member 1A [K03158]
* TRADD (118172490): tumor necrosis factor receptor type 1-associated DEATH domain protein [K03171]
* TRAF2 (118175399): TNF receptor-associated factor 2 [K03173; EC 2.3.2.27]
* CAPN2 (118163604): calpain-2 [K03853; EC 3.4.22.53]
* FASLG (118170692): tumor necrosis factor ligand superfamily member 6 [K04389]
* FAS (118168982): tumor necrosis factor receptor superfamily member 6 [K04390]
* CASP8 (118170094): caspase 8 [K04398; EC 3.4.22.61]
* 118170095: caspase 8 [K04398; EC 3.4.22.61]
* MAPK10 (118166315): mitogen-activated protein kinase 8/9/10 (c-Jun N-terminal kinase) [K04440; EC 2.7.11.24]
* MAPK8 (118169201): mitogen-activated protein kinase 8/9/10 (c-Jun N-terminal kinase) [K04440; EC 2.7.11.24]
* MAPK9 (118173608): mitogen-activated protein kinase 8/9/10 (c-Jun N-terminal kinase) [K04440; EC 2.7.11.24]
* JAK2 (118155910): Janus kinase 2 [K04447; EC 2.7.10.2]
* CAMK2D (118166574): calcium/calmodulin-dependent protein kinase (CaM kinase) II [K04515; EC 2.7.11.17]
* CAMK2G (118168936): calcium/calmodulin-dependent protein kinase (CaM kinase) II [K04515; EC 2.7.11.17]
* CAMK2A (118173793): calcium/calmodulin-dependent protein kinase (CaM kinase) II [K04515; EC 2.7.11.17]
* 118160017: interleukin 1 beta [K04519]
* IFNG (118177475): interferon gamma [K04687]
* STAT3 (118178979): signal transducer and activator of transcription 3 [K04692]
* TNFSF10 (118171528): tumor necrosis factor ligand superfamily member 10 [K04721]
* CFLAR (118170093): CASP8 and FADD-like apoptosis regulator [K04724]
* XIAP (118166255): E3 ubiquitin-protein ligase XIAP [K04725; EC 2.3.2.27]
* BID (118178134): BH3 interacting domain death agonist [K04726]
* AIFM1 (118166203): apoptosis-inducing factor 1 [K04727; EC 1.-.-.-]
* TRPM7 (118171983): transient receptor potential cation channel subfamily M member 7 [K04982; EC 2.7.11.1]
* IFNAR2 (118160720): interferon receptor 2 [K05131]
* IFNGR1 (118163957): interferon gamma receptor 1 [K05132]
* IFNGR2 (118160725): interferon gamma receptor 2 [K05133]
* TLR3 (118166372): toll-like receptor 3 [K05401]
* TICAM1 (118179085): toll-like receptor adapter molecule 1 [K05842]
* VDAC1 (118173795): voltage-dependent anion channel protein 1 [K05862]
* SLC25A6 (118160063): solute carrier family 25 (mitochondrial adenine nucleotide translocator), member 4/5/6/31 [K05863]
* SLC25A5 (118165443): solute carrier family 25 (mitochondrial adenine nucleotide translocator), member 4/5/6/31 [K05863]
* SLC25A4 (118166629): solute carrier family 25 (mitochondrial adenine nucleotide translocator), member 4/5/6/31 [K05863]
* PPID (118166760): peptidyl-prolyl isomerase D [K05864; EC 5.2.1.8]
* 118163301: ubiquitin carboxyl-terminal hydrolase CYLD [K08601; EC 3.4.19.12]
* CYLD (118172640): ubiquitin carboxyl-terminal hydrolase CYLD [K08601; EC 3.4.19.12]
* MLKL (118172800): mixed lineage kinase domain-like [K08849; EC 2.7.11.1]
* TRAF5 (118164628): TNF receptor-associated factor 5 [K09849]
* HMGB1 (118166274): high mobility group protein B1 [K10802]
* JAK1 (118171048): Janus kinase 1 [K11217; EC 2.7.10.2]
* TYK2 (118159536): non-receptor tyrosine-protein kinase TYK2 [K11219; EC 2.7.10.2]
* STAT1 (118169537): signal transducer and activator of transcription 1 [K11220]
* STAT4 (118169538): signal transducer and activator of transcription 4 [K11222]
* 118158365: signal transducer and activator of transcription 5B [K11224]
* STAT6 (118155594): signal transducer and activator of transcription 6 [K11225]
* TNFAIP3 (118164824): tumor necrosis factor, alpha-induced protein 3 [K11859; EC 3.4.19.12]
* CHMP6 (118175886): charged multivesicular body protein 6 [K12195]
* CHMP1B (118166199): charged multivesicular body protein 1 [K12197]
* CHMP1A (118172886): charged multivesicular body protein 1 [K12197]
* CHMP5 (118161815): charged multivesicular body protein 5 [K12198]
* SMPD1 (118156802): sphingomyelin phosphodiesterase [K12350; EC 3.1.4.12]
* SQSTM1 (118173729): sequestosome 1 [K14381]
* VDAC2 (118168942): voltage-dependent anion channel protein 2 [K15040]
* VDAC3 (118177535): voltage-dependent anion channel protein 3 [K15041]
* CHMP7 (118177457): charged multivesicular body protein 7 [K15053]
* PGAM5 (118175063): serine/threonine-protein phosphatase PGAM5 [K15637; EC 3.1.3.16]
* 118167957: baculoviral IAP repeat-containing protein 2/3 [K16060]
* 118168529: cytosolic phospholipase A2 epsilon-like isoform X1 [K16342; EC 3.1.1.4]
* DNM1L (118177208): dynamin 1-like protein [K17065; EC 3.6.5.5]
* SPATA2L (118173001): spermatogenesis-associated protein 2 [K17595]
* SPATA2 (118176802): spermatogenesis-associated protein 2 [K17595]
* CYBB (118160935): NADPH oxidase 2 [K21421; EC 1.-.-.-]
* PARP1 (118164117): poly [ADP-ribose] polymerase 1 [K24070; EC 2.4.2.30]
